Novobiocin biosynthesis - Grimontia kaedaensis
KEGG pathway gkd00401
Organism: Grimontia kaedaensis (Prokaryotes > Bacteria > other Gammaproteobacteria > Grimontia)
Genes are placed on KEGG's reference pathway by orthology. The organism may not use every step.
Class: Metabolism > Biosynthesis of other secondary metabolites

Reactions
  L-Tyrosine <=> 3-(4-Hydroxyphenyl)pyruvate. L-Tyrosine + 2-Oxoglutarate <=> 3-(4-Hydroxyphenyl)pyruvate + L-Glutamate (R00734, EC 2.6.1.1, 2.6.1.57, 2.6.1.9). Catalysed by aspartate aminotransferase: K6Q96_21190; histidinol-phosphate aminotransferase: hisC (K6Q96_05205); aromatic-amino-acid transaminase: K6Q96_07185.
  Prephenate => 3-(4-Hydroxyphenyl)pyruvate. Prephenate + NAD+ <=> 3-(4-Hydroxyphenyl)pyruvate + CO2 + NADH + H+ (R01728, EC 1.3.1.12). Catalysed by chorismate mutase / prephenate dehydrogenase: tyrA (K6Q96_02845).
